Organism: Odoribacter laneus YIT 12061
Category: Metabolite Pathway / Metabolic
Propagated by homology from SMP0001901

Description:
Pseudouridine is phosphorylated by interacting with atp and a psuK resulting in the release of an ADP, a hydrogen ion and a pseudouridine 5'-phosphate. The latter compound then reacts with water through a pseudouridine 5'-phosphate glycosidase resulting in the release of a uracil and D-ribofuranose 5-phosphate

Proteins:
Carbohydrate kinase; Phosphoglucomutase

Genes in the diagram:
HMPREF9449_01562, HMPREF9449_00644, HMPREF9449_01185, HMPREF9449_02816

Compounds and other labels in the diagram:
Adenosine diphosphate; Adenosine triphosphate; D-ribofuranose 5-phosphate 	; Hydrogen Ion; Phosphate; Protein; Pseudouridine; Pseudouridine 5'-phosphate; Uracil; Uridine 5'-monophosphate; Water

Pathway: Purine Degradation (SMP0454787)